S-adenosyl-L-methionine biosynthesis in Mycoplasmopsis columbina SF7

Class: Amino-acid biosynthesis. Proteins placed by automatic annotation (unreviewed entries).

Sub-pathway: S-adenosyl-L-methionine from L-methionine
Step 1 of 1: methionine adenosyltransferase (EC 2.5.1.6). Genes: metK (MCSF7_01566, F9UKA2)
  L-methionine + ATP + H2O = S-adenosyl-L-methionine + phosphate + diphosphate [RHEA:21080]
